# DNA damage response > homologous recombination repair (HR) > BRCC DNA-damage response complex > component NBA1

Organism: Brassica rapa
Source: MapMan bin assignment (PLAZA 5.0)

Genes assigned to this bin (1):
- BraA03t15210Z

Identifier: 14.3.2.5
Parent bin: DNA damage response > homologous recombination repair (HR) > BRCC DNA-damage response complex
